One subsystem of AGORA2 Paeniclostridium sordellii W2948, a genome-scale metabolic model of Paeniclostridium sordellii W2948, version 2.01: 14 reactions and 15 genes.
Reactions are grouped by the subsystem they have in other AGORA2 strains.

reaction | equation | compartment | EC | gene rule | PMID
Deoxyribokinase | ATP + 2-deoxy-D-ribose → 2-deoxy-D-ribose 5-phosphate(2-) + ADP + H+ | cytoplasm | 2.7.1.15 | Paeniclostridium_sordellii_W2948__.RAST.CDS.55 or Paeniclostridium_sordellii_W2948__.RAST.CDS.375 | -
2-Deoxy-D-ribose-5-phosphate acetaldehyde-lyase | 2-deoxy-D-ribose 5-phosphate(2-) ⇌ Acetaldehyde + Glyceraldehyde 3-phosphate | cytoplasm | 4.1.2.4 | Paeniclostridium_sordellii_W2948__.RAST.CDS.432 or Paeniclostridium_sordellii_W2948__.RAST.CDS.2337 | -
2-dehydro-3-deoxy-D-gluconate-6-phosphate | 2-Dehydro-3-deoxy-D-gluconate 6-phosphate ⇌ Glyceraldehyde 3-phosphate + Pyruvate | cytoplasm | 4.1.2.14 | Paeniclostridium_sordellii_W2948__.RAST.CDS.153 and Paeniclostridium_sordellii_W2948__.RAST.CDS.153 | -
Transaldolase | Glyceraldehyde 3-phosphate + Sedoheptulose 7-phosphate ⇌ D-Erythrose 4-phosphate + D-Fructose 6-phosphate | cytoplasm | 2.2.1.2 | Paeniclostridium_sordellii_W2948__.RAST.CDS.429 or Paeniclostridium_sordellii_W2948__.RAST.CDS.3354 | -
Sedoheptulose 1,7-bisphosphate D-glyceraldehyde-3-phosphate-lyase | Sedoheptulose 1,7-bisphosphate ⇌ Dihydroxyacetone phosphate + D-Erythrose 4-phosphate | cytoplasm | 4.1.2.13 | Paeniclostridium_sordellii_W2948__.RAST.CDS.3016 | -
Transketolase | D-Erythrose 4-phosphate + D-xylulose 5-phosphate(2-) ⇌ D-Fructose 6-phosphate + Glyceraldehyde 3-phosphate | cytoplasm | 2.2.1.1 | Paeniclostridium_sordellii_W2948__.RAST.CDS.3383 or Paeniclostridium_sordellii_W2948__.RAST.CDS.3382 | -
Transketolase | alpha-D-Ribose 5-phosphate + D-xylulose 5-phosphate(2-) ⇌ Glyceraldehyde 3-phosphate + Sedoheptulose 7-phosphate | cytoplasm | 2.2.1.1 | Paeniclostridium_sordellii_W2948__.RAST.CDS.3383 or Paeniclostridium_sordellii_W2948__.RAST.CDS.3382 | -
ATPSedoheptulose 7-phosphate 1-phosphotransferase | ATP + Sedoheptulose 7-phosphate → ADP + H+ + Sedoheptulose 1,7-bisphosphate | cytoplasm | 2.7.1.11 | Paeniclostridium_sordellii_W2948__.RAST.CDS.2706 | -
2-Deoxy-D-Ribose 1-Phosphate 1, 5-Phosphomutase Ec:5.4.2.7 | 2-Deoxy-D-ribose 1-phosphate ⇌ 2-deoxy-D-ribose 5-phosphate(2-) | cytoplasm | 5.4.2.7 | Paeniclostridium_sordellii_W2948__.RAST.CDS.2211 | -
Phosphopentomutase | alpha-D-Ribose 1-phosphate ⇌ alpha-D-Ribose 5-phosphate | cytoplasm | 5.4.2.-, 5.4.2.2, 5.4.2.7 | Paeniclostridium_sordellii_W2948__.RAST.CDS.2211 | -
Phosphoribosylpyrophosphate Synthetase | ATP + alpha-D-Ribose 5-phosphate ⇌ AMP + H+ + 5-Phospho-alpha-D-ribose 1-diphosphate | cytoplasm | 2.7.6.1 | Paeniclostridium_sordellii_W2948__.RAST.CDS.3326 | -
Ribose-5-Phosphate Isomerase | alpha-D-Ribose 5-phosphate ⇌ D-ribulose 5-phosphate(2-) | cytoplasm | 5.3.1.6 | Paeniclostridium_sordellii_W2948__.RAST.CDS.3364 | -
Ribulose 5-Phosphate 3-Epimerase | D-ribulose 5-phosphate(2-) ⇌ D-xylulose 5-phosphate(2-) | cytoplasm | 5.1.3.1 | Paeniclostridium_sordellii_W2948__.RAST.CDS.2263 | -
Ribokinase | ATP + D-ribose → ADP + H+ + alpha-D-Ribose 5-phosphate | cytoplasm | 2.7.1.15 | Paeniclostridium_sordellii_W2948__.RAST.CDS.375 or Paeniclostridium_sordellii_W2948__.RAST.CDS.55 | -

Subsystem: Pentose phosphate pathway